Organism: Seohaeicola zhoushanensis. Proteins placed by automatic annotation (unreviewed entries).

Sub-pathway: (S)-malate from isocitrate
Step 2 of 2: malate synthase (EC 2.3.3.9). Genes: glcB (GCM10017056_34590, A0A8J3GZ90)
  glyoxylate + acetyl-CoA + H2O = (S)-malate + CoA + H(+) [RHEA:18181]

Pathway: glyoxylate cycle (carbohydrate metabolism) in Seohaeicola zhoushanensis.
